LPS lipid A biosynthesis in Halanaerobium hydrogeniformans

Class: Bacterial outer membrane biogenesis. Proteins placed by automatic annotation (unreviewed entries).

Member: glucosamine-1-phosphate N-acetyltransferase (EC 2.3.1.157); UDP-N-acetylglucosamine diphosphorylase (EC 2.7.7.23). Genes: glmU (Halsa_1997, E4RJJ4)
  alpha-D-glucosamine 1-phosphate + acetyl-CoA = N-acetyl-alpha-D-glucosamine 1-phosphate + CoA + H(+) [RHEA:13725]
  N-acetyl-alpha-D-glucosamine 1-phosphate + UTP + H(+) = UDP-N-acetyl-alpha-D-glucosamine + diphosphate [RHEA:13509]
Member: UDP-3-O-(3-hydroxymyristoyl)glucosamine N-acyltransferase (EC 2.3.1.191). Genes: lpxD (Halsa_0418, E4RP68)
  a UDP-3-O-[(3R)-3-hydroxyacyl]-alpha-D-glucosamine + a (3R)-hydroxyacyl-[ACP] = a UDP-2-N,3-O-bis[(3R)-3-hydroxyacyl]-alpha-D-glucosamine + holo-[ACP] + H(+) [RHEA:53836]
